Organism: Aegilops tauschii
Source: MapMan bin assignment (PLAZA 5.0)

Genes assigned to this bin (1):
- AET3Gv20508200

MapMan bin: Nucleotide metabolism > pyrimidines > de novo biosynthesis > carbamoyl phosphate synthetase heterodimer > large subunit
Identifier: 6.2.1.1.1
Parent bin: Nucleotide metabolism > pyrimidines > de novo biosynthesis > carbamoyl phosphate synthetase heterodimer
